Glycolysis in Elizabethkingia bruuniana

Class: Carbohydrate degradation. Proteins placed by automatic annotation (unreviewed entries).

Sub-pathway: D-glyceraldehyde 3-phosphate and glycerone phosphate from D-glucose
Step 2 of 4: glucose-6-phosphate isomerase (EC 5.3.1.9). Genes: pgi (I6H88_08480, A0A7T7V2M2)
  alpha-D-glucose 6-phosphate = beta-D-fructose 6-phosphate [RHEA:11816]
Step 3 of 4: 6-phosphofructokinase (EC 2.7.1.11). Genes: pfkA (I6H88_03845, A0A7T7ZYE7)
  beta-D-fructose 6-phosphate + ATP = beta-D-fructose 1,6-bisphosphate + ADP + H(+) [RHEA:16109]
Step 4 of 4: fructose-bisphosphate aldolase (EC 4.1.2.13). Genes: fbaA (I6H88_08130, A0A7T7ZZ45)
  beta-D-fructose 1,6-bisphosphate = D-glyceraldehyde 3-phosphate + dihydroxyacetone phosphate [RHEA:14729]

Sub-pathway: D-glyceraldehyde 3-phosphate from glycerone phosphate
Step 1 of 1: triose-phosphate isomerase (EC 5.3.1.1). Genes: tpiA (I6H88_01230, A0A7T7UZT9)
  D-glyceraldehyde 3-phosphate = dihydroxyacetone phosphate [RHEA:18585]

Sub-pathway: pyruvate from D-glyceraldehyde 3-phosphate
Step 2 of 5: phosphoglycerate kinase (EC 2.7.2.3). Genes: pgk (I6H88_07475, A0A7T7V280)
  (2R)-3-phosphoglycerate + ATP = (2R)-3-phospho-glyceroyl phosphate + ADP [RHEA:14801]
Step 3 of 5: phosphoglycerate mutase (2,3-diphosphoglycerate-dependent) (EC 5.4.2.11); phosphoglycerate mutase (2,3-diphosphoglycerate-independent) (EC 5.4.2.12). Genes: gpmI (I6H88_16700, A0A7T7UXL6)
  (2R)-2-phosphoglycerate = (2R)-3-phosphoglycerate [RHEA:15901]
Step 4 of 5: phosphopyruvate hydratase (EC 4.2.1.11). Genes: eno (I6H88_09515, A0A7T7V2P7)
  (2R)-2-phosphoglycerate = phosphoenolpyruvate + H2O [RHEA:10164]
Step 5 of 5: pyruvate kinase (EC 2.7.1.40). Genes: pyk (I6H88_05450, A0A7T7V1B0)
  pyruvate + ATP = phosphoenolpyruvate + ADP + H(+) [RHEA:18157]
